Organism: Lactuca sativa
Source: MapMan bin assignment (PLAZA 5.0)

1,3-alpha-D-xylosyltransferase (1):
Lsat_1_v5_gn_7_2560

2-keto-3-deoxymanno-octulosonic acid (KDO) (5):
Lsat_1_v5_gn_3_92901, Lsat_1_v5_gn_7_21261, Lsat_1_v5_gn_3_39581, Lsat_1_v5_gn_7_105160, Lsat_1_v5_gn_2_88340

MapMan bin: Cell wall organisation > pectin > rhamnogalacturonan II > biosynthesis
Identifier: 21.3.3.1
Parent bin: Cell wall organisation > pectin > rhamnogalacturonan II
Child terms with annotated genes: Cell wall organisation > pectin > rhamnogalacturonan II > biosynthesis > 1,3-alpha-D-xylosyltransferase (1); Cell wall organisation > pectin > rhamnogalacturonan II > biosynthesis > 2-keto-3-deoxymanno-octulosonic acid (KDO) biosynthesis (5)
